Pathway: Exopolysaccharide biosynthesis - Klebsiella sp. CTHL.F3a
KEGG pathway klc00543
Organism: Klebsiella sp. CTHL.F3a (Prokaryotes > Bacteria > Enterobacteria > Klebsiella)
The steps and any description are KEGG's general ones. This genome's genes are matched to them by orthology.
Class: Metabolism > Glycan biosynthesis and metabolism

[Genes]
* K7H21_22665: serine acetyltransferase [K03819; EC 2.3.1.-]
* wecA (K7H21_26990): UDP-N-acetylglucosamine--undecaprenyl-phosphate N-acetylglucosaminephosphotransferase [K02851; EC 2.7.8.33, 2.7.8.35]
* rffM (K7H21_26935): lipopolysaccharide N-acetylmannosaminouronosyltransferase [K02852; EC 2.4.1.180]
* K7H21_26945: TDP-N-acetylfucosamine:lipid II N-acetylfucosaminyltransferase [K12582; EC 2.4.1.325]
* cysE (K7H21_00780): serine O-acetyltransferase [K00640; EC 2.3.1.30]
